A KEGG organism pathway
Organism: Pseudogulbenkiania sp. NH8B (Prokaryotes > Bacteria > Betaproteobacteria > Pseudogulbenkiania)
Genes are placed on KEGG's reference pathway by orthology. The organism may not use every step.

## Reaction sequence 1
1) Betaine => N,N-Dimethylglycine. Betaine + NADH + H+ + Oxygen <=> N,N-Dimethylglycine + NAD+ + Formaldehyde + H2O (R13016, EC 1.14.13.251). Catalysed by glycine betaine monooxygenase A: NH8B_2484, NH8B_1399; glycine betaine monooxygenase B: NH8B_1401, NH8B_2486.
2) N,N-Dimethylglycine => Sarcosine. N,N-Dimethylglycine + 2 Oxidized ferredoxin + H2O <=> Sarcosine + Formaldehyde + 2 Reduced ferredoxin + 2 H+ (R13028, EC 1.5.7.3). Catalysed by N,N-dimethylglycine/sarcosine dehydrogenase: NH8B_1395; N,N-dimethylglycine/sarcosine dehydrogenase ferredoxin subunit: NH8B_1396; N,N-dimethylglycine/sarcosine catabolism electron transfer flavoprotein subunit alpha: eftA (NH8B_1397); N,N-dimethylglycine/sarcosine catabolism electron transfer flavoprotein subunit beta: eftB (NH8B_1398).
3) Sarcosine => Glycine. Sarcosine + H2O + Oxygen <=> Glycine + Formaldehyde + Hydrogen peroxide (R00610, EC 1.5.3.1). Catalysed by sarcosine oxidase, subunit alpha: NH8B_1346, soxA (NH8B_1382); sarcosine oxidase, subunit beta: soxB (NH8B_1380), NH8B_1344; sarcosine oxidase, subunit delta: soxD (NH8B_1381), NH8B_1345; sarcosine oxidase, subunit gamma: NH8B_1347, soxG (NH8B_1383). Alternatively: Sarcosine + Tetrahydrofolate + Oxygen <=> Glycine + 5,10-Methylenetetrahydrofolate + Hydrogen peroxide (R12967, EC 1.5.3.24). Catalysed by sarcosine oxidase, subunit alpha: NH8B_1346, soxA; sarcosine oxidase, subunit beta: soxB, NH8B_1344; sarcosine oxidase, subunit delta: soxD, NH8B_1345; sarcosine oxidase, subunit gamma: NH8B_1347, soxG. Alternatively: Sarcosine + 2 Oxidized ferredoxin + H2O <=> Glycine + Formaldehyde + 2 Reduced ferredoxin + 2 H+ (R13029, EC 1.5.7.3). Catalysed by N,N-dimethylglycine/sarcosine dehydrogenase: NH8B_1395; N,N-dimethylglycine/sarcosine dehydrogenase ferredoxin subunit: NH8B_1396; N,N-dimethylglycine/sarcosine catabolism electron transfer flavoprotein subunit alpha: eftA; N,N-dimethylglycine/sarcosine catabolism electron transfer flavoprotein subunit beta: eftB.
4) Glycine <=> L-Serine. 5,10-Methylenetetrahydrofolate + Glycine + H2O <=> Tetrahydrofolate + L-Serine (R00945, EC 2.1.2.1). Catalysed by glycine hydroxymethyltransferase: glyA (NH8B_1412), glyA (NH8B_2479), glyA (NH8B_1098), glyA (NH8B_1342), glyA (NH8B_2218).
5) L-Serine => Pyruvate. L-Serine <=> Pyruvate + Ammonia (R00220, EC 4.3.1.17, 4.3.1.19). Catalysed by L-serine dehydratase: NH8B_1411, NH8B_1343; threonine dehydratase: NH8B_1694.

## Reaction sequence 2
1) L-Aspartate => 4-Phospho-L-aspartate. ATP + L-Aspartate <=> ADP + 4-Phospho-L-aspartate (R00480, EC 2.7.2.4). Catalysed by aspartate kinase: NH8B_3369.
2) 4-Phospho-L-aspartate => L-Aspartate 4-semialdehyde. L-Aspartate 4-semialdehyde + Orthophosphate + NADP+ <=> 4-Phospho-L-aspartate + NADPH + H+ (R02291, EC 1.2.1.11). Catalysed by aspartate-semialdehyde dehydrogenase: NH8B_1494, NH8B_1495.
3) L-Aspartate 4-semialdehyde <=> L-Homoserine. L-Homoserine + NAD+ <=> L-Aspartate 4-semialdehyde + NADH + H+ (R01773, EC 1.1.1.3). Catalysed by homoserine dehydrogenase: NH8B_3755, NH8B_3379. Alternatively: L-Homoserine + NADP+ <=> L-Aspartate 4-semialdehyde + NADPH + H+ (R01775, EC 1.1.1.3). Catalysed by homoserine dehydrogenase: NH8B_3755, NH8B_3379.
4) L-Homoserine => O-Phospho-L-homoserine. ATP + L-Homoserine <=> ADP + O-Phospho-L-homoserine (R01771, EC 2.7.1.39). Catalysed by homoserine kinase type II: NH8B_3745.
5) O-Phospho-L-homoserine => L-Threonine. O-Phospho-L-homoserine + H2O <=> L-Threonine + Orthophosphate (R01466, EC 4.2.3.1). Catalysed by threonine synthase: NH8B_3378.

## Reaction sequence 3
1) 3-Phospho-D-glycerate <=> 3-Phosphonooxypyruvate. 3-Phospho-D-glycerate + NAD+ <=> 3-Phosphonooxypyruvate + NADH + H+ (R01513, EC 1.1.1.95). Catalysed by D-3-phosphoglycerate dehydrogenase / 2-oxoglutarate reductase: NH8B_1504, NH8B_2506.
2) 3-Phosphonooxypyruvate <=> O-Phospho-L-serine. O-Phospho-L-serine + 2-Oxoglutarate <=> 3-Phosphonooxypyruvate + L-Glutamate (R04173, EC 2.6.1.52). Catalysed by phosphoserine aminotransferase: NH8B_2231, NH8B_4038.
3) O-Phospho-L-serine => L-Serine. O-Phospho-L-serine + H2O <=> L-Serine + Orthophosphate (R00582, EC 3.1.3.3). Catalysed by phosphoserine phosphatase: NH8B_0861.

## Reaction sequence 4
1) Choline => Betaine aldehyde. Choline + Acceptor <=> Betaine aldehyde + Reduced acceptor (R01025, EC 1.1.99.1). Catalysed by choline dehydrogenase: betA (NH8B_1369), betA (NH8B_2204).
2) Betaine aldehyde => Betaine. Betaine aldehyde + NAD+ + H2O <=> Betaine + NADH + 2 H+ (R02565, EC 1.2.1.8). Catalysed by betaine-aldehyde dehydrogenase: NH8B_1370. Alternatively: Betaine aldehyde + NADP+ + H2O <=> Betaine + NADPH + 2 H+ (R02566, EC 1.2.1.8). Catalysed by betaine-aldehyde dehydrogenase: NH8B_1370.

## Reaction sequence 5
1) Glycine + Lipoylprotein <=> [Protein]-S8-aminomethyldihydrolipoyllysine + CO2 (R03425, EC 1.4.4.2). Catalysed by glycine cleavage system P protein (glycine dehydrogenase): gcvP (NH8B_2219), gcvP (NH8B_3254).
2) [Protein]-S8-aminomethyldihydrolipoyllysine + Tetrahydrofolate <=> Dihydrolipoylprotein + 5,10-Methylenetetrahydrofolate + Ammonia (R04125, EC 2.1.2.10). Catalysed by glycine cleavage system T protein (aminomethyltransferase): gcvT (NH8B_2217), gcvT (NH8B_3256).
3) Dihydrolipoylprotein => Lipoylprotein. Dihydrolipoylprotein + NAD+ <=> Lipoylprotein + NADH + H+ (R03815, EC 1.8.1.4). Catalysed by dihydrolipoyl dehydrogenase: NH8B_3878, NH8B_2292, NH8B_1014.
4) From the substrate of step 2: Glycine + Tetrahydrofolate => Ammonia + 5,10-Methylenetetrahydrofolate. Glycine + Tetrahydrofolate + NAD+ <=> 5,10-Methylenetetrahydrofolate + Ammonia + CO2 + NADH + H+ (R01221, EC 1.4.1.27). Catalysed by glycine cleavage system P protein (glycine dehydrogenase): gcvP; dihydrolipoyl dehydrogenase: NH8B_3878, NH8B_2292, NH8B_1014; glycine cleavage system T protein (aminomethyltransferase): gcvT; glycine cleavage system H protein: NH8B_2220, NH8B_3255.

## Reaction sequence 6
1) L-Serine + L-Homocysteine => L-Cystathionine. L-Serine + L-Homocysteine <=> L-Cystathionine + H2O (R01290, EC 4.2.1.22). Catalysed by cystathionine beta-synthase: NH8B_0056.
2) L-Cystathionine <=> L-Cysteine. L-Cystathionine + H2O <=> L-Cysteine + Ammonia + 2-Oxobutanoate (R01001, EC 4.4.1.1). Catalysed by cystathionine gamma-lyase: NH8B_0055.

## Further reactions
L-Threonine <=> Glycine. L-Threonine <=> Glycine + Acetaldehyde (R00751, EC 4.1.2.48). Catalysed by threonine aldolase: NH8B_0196.
Glycine <=> L-2-Amino-3-oxobutanoic acid. Acetyl-CoA + Glycine <=> CoA + L-2-Amino-3-oxobutanoic acid (R00371, EC 2.3.1.29). Catalysed by glycine C-acetyltransferase: NH8B_0845.
Creatine => Sarcosine. Creatine + H2O <=> Sarcosine + Urea (R01566, EC 3.5.3.3). Catalysed by creatinase: NH8B_1341.
Glycine <=> L-Allothreonine. L-Allothreonine <=> Glycine + Acetaldehyde (R06171, EC 4.1.2.48). Catalysed by threonine aldolase: NH8B_0196.
L-Threonine => 2-Oxobutanoate. L-Threonine <=> 2-Oxobutanoate + Ammonia (R00996, EC 4.3.1.19). Catalysed by threonine dehydratase: NH8B_1694.
L-Threonine => L-2-Amino-3-oxobutanoic acid. L-Threonine + NAD+ <=> L-2-Amino-3-oxobutanoic acid + NADH + H+ (R01465, EC 1.1.1.103). Catalysed by threonine 3-dehydrogenase: NH8B_0846.
D-Serine <=> Pyruvate. D-Serine <=> Pyruvate + Ammonia (R00221, EC 4.3.1.18). Catalysed by D-serine dehydratase: NH8B_3194.
L-Serine => L-Cysteine. L-Serine + Hydrogen sulfide <=> L-Cysteine + H2O (R00891, EC 4.2.1.22). Catalysed by cystathionine beta-synthase: NH8B_0056.
L-Serine => Phosphatidylserine. CDP-diacylglycerol + L-Serine <=> CMP + Phosphatidylserine (R01800, EC 2.7.8.8). Catalysed by CDP-diacylglycerol---serine O-phosphatidyltransferase: pssA (NH8B_3849).
L-Serine => L-Tryptophan. L-Serine + Indoleglycerol phosphate <=> L-Tryptophan + D-Glyceraldehyde 3-phosphate + H2O (R02722, EC 4.2.1.20). Catalysed by tryptophan synthase alpha chain: NH8B_1502; tryptophan synthase beta chain: NH8B_1501.
D-Glycerate <=> Hydroxypyruvate. D-Glycerate + NAD+ <=> Hydroxypyruvate + NADH + H+ (R01388, EC 1.1.1.29, 1.1.1.81). Catalysed by glycerate dehydrogenase: NH8B_3486; glyoxylate/hydroxypyruvate/2-ketogluconate reductase: NH8B_4089; glyoxylate/hydroxypyruvate reductase: NH8B_2960.
D-Glycerate <=> Hydroxypyruvate. D-Glycerate + NADP+ <=> Hydroxypyruvate + NADPH + H+ (R01392, EC 1.1.1.79, 1.1.1.81). Catalysed by glyoxylate/hydroxypyruvate/2-ketogluconate reductase: NH8B_4089; glyoxylate/hydroxypyruvate reductase: NH8B_2960.
D-Glycerate => 2-Phospho-D-glycerate. D-Glycerate + ATP <=> 2-Phospho-D-glycerate + ADP (R08572, EC 2.7.1.165). Catalysed by glycerate 2-kinase: glxK (NH8B_3177); glycerate 2-kinase: NH8B_0252.
2-Phospho-D-glycerate <=> 3-Phospho-D-glycerate (R01518, EC 5.4.2.11, 5.4.2.12). Catalysed by 2,3-bisphosphoglycerate-independent phosphoglycerate mutase: NH8B_3350; 2,3-bisphosphoglycerate-dependent phosphoglycerate mutase: NH8B_2442.

This pathway is Glycine, serine and threonine metabolism - Pseudogulbenkiania sp. NH8B.
KEGG pathway pse00260
Class: Metabolism > Amino acid metabolism

Serine is derived from 3-phospho-D-glycerate, an intermediate of glycolysis, and glycine is derived from serine. Threonine is an essential amino acid, which animals cannot synthesize. In bacteria and plants, threonine is derived from aspartate.

## Modules complete in this genome
Serine biosynthesis, glycerate-3P => serine (M00020)
Cysteine biosynthesis, homocysteine + serine => cysteine (M00338)
Threonine biosynthesis, aspartate => homoserine => threonine (M00018)
Betaine biosynthesis, choline => betaine (M00555)
Glycine cleavage system (M00621)
Betaine degradation, bacteria, betaine => pyruvate (M00975)
